Organism: Solanum tuberosum
Source: MapMan bin assignment (Mercator4 v7, UniTato)

Component (3):
Soltu.DM.04G033750, Soltu.DM.07G009300, Soltu.DM.12G005720

Component (1):
Soltu.DM.02G026230

MapMan bin: Cytoskeleton organisation > plastid movement > actin filament reorganisation > WEB1-PMI2 complex
Identifier: 20.5.3.5
Parent bin: Cytoskeleton organisation > plastid movement > actin filament reorganisation
Child terms with annotated genes: Cytoskeleton organisation > plastid movement > actin filament reorganisation > WEB1-PMI2 complex > component *(WEB1) (3); Cytoskeleton organisation > plastid movement > actin filament reorganisation > WEB1-PMI2 complex > component *(PMI2) (1)
